Organism: Rheinheimera nanhaiensis E407-8. Proteins placed by automatic annotation (unreviewed entries).

Sub-pathway: (S)-tetrahydrodipicolinate from L-aspartate
Step 1 of 4: aspartate kinase (EC 2.7.2.4). Genes: lysC (RNAN_3243, I1E1P6)
  L-aspartate + ATP = 4-phospho-L-aspartate + ADP [RHEA:23776]
Step 1 of 4: aspartate kinase (EC 2.7.2.4); homoserine dehydrogenase (EC 1.1.1.3). Genes: thrA (RNAN_0288, I1DTE7)
  L-aspartate + ATP = 4-phospho-L-aspartate + ADP [RHEA:23776]
  L-homoserine + NAD(+) = L-aspartate 4-semialdehyde + NADH + H(+) [RHEA:15757]
  L-homoserine + NADP(+) = L-aspartate 4-semialdehyde + NADPH + H(+) [RHEA:15761]
Step 2 of 4: aspartate-semialdehyde dehydrogenase (EC 1.2.1.11). Genes: asd (RNAN_1571, I1DX13)
  L-aspartate 4-semialdehyde + phosphate + NADP(+) = 4-phospho-L-aspartate + NADPH + H(+) [RHEA:24284]
Step 3 of 4: 4-hydroxy-tetrahydrodipicolinate synthase (EC 4.3.3.7). Genes: dapA (RNAN_3226, I1E1M9)
  L-aspartate 4-semialdehyde + pyruvate = (2S,4S)-4-hydroxy-2,3,4,5-tetrahydrodipicolinate + H2O + H(+) [RHEA:34171]
Step 4 of 4: 4-hydroxy-tetrahydrodipicolinate reductase (EC 1.17.1.8). Genes: dapB (RNAN_3382, I1E232)
  (S)-2,3,4,5-tetrahydrodipicolinate + NADP(+) + H2O = (2S,4S)-4-hydroxy-2,3,4,5-tetrahydrodipicolinate + NADPH + H(+) [RHEA:35331]
  (S)-2,3,4,5-tetrahydrodipicolinate + NAD(+) + H2O = (2S,4S)-4-hydroxy-2,3,4,5-tetrahydrodipicolinate + NADH + H(+) [RHEA:35323]

Sub-pathway: LL-2,6-diaminopimelate from (S)-tetrahydrodipicolinate (succinylase route)
Step 1 of 3: 2,3,4,5-tetrahydropyridine-2,6-dicarboxylate N-succinyltransferase (EC 2.3.1.117). Genes: dapD (RNAN_3260, I1E1R3)
  (S)-2,3,4,5-tetrahydrodipicolinate + succinyl-CoA + H2O = (S)-2-succinylamino-6-oxoheptanedioate + CoA [RHEA:17325]
Step 3 of 3: succinyl-diaminopimelate desuccinylase (EC 3.5.1.18). Genes: dapE (RNAN_3204, I1E1K7)
  N-succinyl-(2S,6S)-2,6-diaminopimelate + H2O = (2S,6S)-2,6-diaminopimelate + succinate [RHEA:22608]

Sub-pathway: DL-2,6-diaminopimelate from LL-2,6-diaminopimelate
Step 1 of 1: diaminopimelate epimerase (EC 5.1.1.7). Genes: dapF (RNAN_3475, I1E2C3)
  (2S,6S)-2,6-diaminopimelate = meso-2,6-diaminopimelate [RHEA:15393]

Sub-pathway: L-lysine from DL-2,6-diaminopimelate
Step 1 of 1: diaminopimelate decarboxylase (EC 4.1.1.20). Genes: lysA (RNAN_3474, I1E2C2)
  meso-2,6-diaminopimelate + H(+) = L-lysine + CO2 [RHEA:15101]

Pathway: L-lysine biosynthesis via DAP pathway (amino-acid biosynthesis) in Rheinheimera nanhaiensis E407-8.
